L-histidine degradation into L-glutamate in Nonomuraea mesophila

Class: Amino-acid degradation. Proteins placed by automatic annotation (unreviewed entries).

Sub-pathway: N-formimidoyl-L-glutamate from L-histidine
Step 1 of 3: histidine ammonia-lyase (EC 4.3.1.3). Genes: hutH (E1295_28220, A0A4R5F3Z9)
  L-histidine = trans-urocanate + NH4(+) [RHEA:21232]
Step 2 of 3: urocanate hydratase (EC 4.2.1.49). Genes: hutU (E1295_07600, A0A4R5FV64)
  4-imidazolone-5-propanoate = trans-urocanate + H2O [RHEA:13101]
Step 3 of 3: imidazolonepropionase (EC 3.5.2.7). Genes: hutI (E1295_07560, A0A4R5FV17)
  4-imidazolone-5-propanoate + H2O = N-formimidoyl-L-glutamate [RHEA:23660]
